Ubiquinone biosynthesis in Polynucleobacter brandtiae

Class: Cofactor biosynthesis. Proteins placed by automatic annotation (unreviewed entries).

Member: chorismate lyase (EC 4.1.3.40). Genes: ubiC (B0G85_1713, A0A2M8VJD4)
  chorismate = 4-hydroxybenzoate + pyruvate [RHEA:16505]
Member: 4-hydroxybenzoate polyprenyltransferase (EC 2.5.1.39). Genes: ubiA (B0G85_1356, A0A2M8VQ17)
  all-trans-octaprenyl diphosphate + 4-hydroxybenzoate = 4-hydroxy-3-(all-trans-octaprenyl)benzoate + diphosphate [RHEA:27782]
Member: 2-methoxy-6-polyprenyl-1,4-benzoquinol methylase (EC 2.1.1.201); demethylmenaquinone methyltransferase (EC 2.1.1.163). Genes: ubiE (B0G85_1457, A0A2M8VQA1)
  a 2-methoxy-6-(all-trans-polyprenyl)benzene-1,4-diol + S-adenosyl-L-methionine = a 5-methoxy-2-methyl-3-(all-trans-polyprenyl)benzene-1,4-diol + S-adenosyl-L-homocysteine + H(+) [RHEA:28286]
  a 2-demethylmenaquinol + S-adenosyl-L-methionine = a menaquinol + S-adenosyl-L-homocysteine + H(+) [RHEA:42640]
Member: 3-demethylubiquinol 3-O-methyltransferase (EC 2.1.1.64); 2-polyprenyl-6-hydroxyphenol methylase (EC 2.1.1.222). Genes: ubiG (B0G85_0653, A0A2M8VZH1)
  a 3-demethylubiquinol + S-adenosyl-L-methionine = a ubiquinol + S-adenosyl-L-homocysteine + H(+) [RHEA:44380]
  a 3-(all-trans-polyprenyl)benzene-1,2-diol + S-adenosyl-L-methionine = a 2-methoxy-6-(all-trans-polyprenyl)phenol + S-adenosyl-L-homocysteine + H(+) [RHEA:31411]
Member: 3-demethoxyubiquinol 3-hydroxylase (EC 1.14.99.60). Genes: coq7 (B0G85_1057, A0A2M8VRJ1)
  a 5-methoxy-2-methyl-3-(all-trans-polyprenyl)benzene-1,4-diol + AH2 + O2 = a 3-demethylubiquinol + A + H2O [RHEA:50908]
Other members. Genes: B0G85_1433 (A0A2M8VQ80), B0G85_1454 (A0A2M8VQA0), ubiJ (B0G85_1455, A0A2M8VQA4), ubiK (B0G85_1521, A0A2M8VQG2), B0G85_1075 (A0A2M8VRI8)
